IMP biosynthesis via de novo pathway in Hydatigera taeniaeformis

Class: Purine metabolism. Proteins placed by automatic annotation (unreviewed entries).

Sub-pathway: 5-amino-1-(5-phospho-D-ribosyl)imidazole-4-carboxamide from 5-amino-1-(5-phospho-D-ribosyl)imidazole-4-carboxylate
Step 2 of 2: adenylosuccinate lyase (EC 4.3.2.2). Genes: TTAC_LOCUS8785 (A0A0R3X5P3)
  (2S)-2-[5-amino-1-(5-phospho-beta-D-ribosyl)imidazole-4-carboxamido]succinate = 5-amino-1-(5-phospho-beta-D-ribosyl)imidazole-4-carboxamide + fumarate [RHEA:23920]
  N(6)-(1,2-dicarboxyethyl)-AMP = fumarate + AMP [RHEA:16853]
